Aeromonas_bestiarum_S27_bc27_testmultiplegenomes (TheMEMOLab/SalmonMicrobialGenomeAtlas_SMGA): Nucleotide interconversion
Organism: Aeromonas bestiarum
84 reactions and 58 genes.

1. Adenylate Kinase (ADK1), EC 2.7.4.3
   AMP + ATP ⇌ 2 ADP  (cytosol)
   Genes: Aeromonas_bestiarum_S27_bc27__testmultiplegenomes.RAST.CDS.897

2. Adenylate Cyclase (ADNCYC), EC 4.6.1.1
   ATP → 3,5-cyclic AMP(1-) + Diphosphate  (cytosol)
   Genes: Aeromonas_bestiarum_S27_bc27__testmultiplegenomes.RAST.CDS.2702 or Aeromonas_bestiarum_S27_bc27__testmultiplegenomes.RAST.CDS.673

3. 3, 5-Cyclic-Nucleotide Phosphodiesterase (PDE1), EC 3.1.4.17, 3.1.4.53
   3,5-cyclic AMP(1-) + H2O → AMP + H+  (cytosol)
   Genes: Aeromonas_bestiarum_S27_bc27__testmultiplegenomes.RAST.CDS.2529

4. ADPribose Diphosphatase (ADPRDP), EC 3.6.1.13
   ADPribose + H2O → AMP + 2 H+ + alpha-D-Ribose 5-phosphate  (cytosol)
   Genes: Aeromonas_bestiarum_S27_bc27__testmultiplegenomes.RAST.CDS.2531

5. Ap4A hydrolase (AP4AH), EC 3.6.1.41
   P(1),P(4)-bis(5-adenosyl) tetraphosphate(4-) + H2O → 2 ADP + 2 H+  (cytosol)
   Genes: Aeromonas_bestiarum_S27_bc27__testmultiplegenomes.RAST.CDS.4074

6. 3, 5-Bisphosphate Nucleotidase (BPNT), EC 3.1.3.7, 3.1.3.97
   H2O + adenosine 3,5-bismonophosphate(4-) → AMP + phosphate  (cytosol)
   Genes: Aeromonas_bestiarum_S27_bc27__testmultiplegenomes.RAST.CDS.2263 or Aeromonas_bestiarum_S27_bc27__testmultiplegenomes.RAST.CDS.1627 or Aeromonas_bestiarum_S27_bc27__testmultiplegenomes.RAST.CDS.3690

7. CMP nucleosidase (CMPN), EC 3.2.2.10
   CMP + H2O → cytosine + alpha-D-Ribose 5-phosphate  (cytosol)
   Genes: Aeromonas_bestiarum_S27_bc27__testmultiplegenomes.RAST.CDS.1916

8. Cytidine hydrolase (CYTDH), EC 3.2.2.3, 3.2.2.8
   Cytidine + H2O → cytosine + D-ribose  (cytosol)
   Genes: Aeromonas_bestiarum_S27_bc27__testmultiplegenomes.RAST.CDS.1590

9. ATPcytidine 5-Phosphotransferase (CYTDK1), EC 2.7.1.213, 2.7.1.48
   ATP + Cytidine → ADP + CMP + H+  (cytosol)
   Genes: Aeromonas_bestiarum_S27_bc27__testmultiplegenomes.RAST.CDS.706

10. cytidine kinase (GTP) (CYTDK2), EC 2.7.1.213, 2.7.1.48
   Cytidine + GTP → CMP + GDP + H+  (cytosol)
   Genes: Aeromonas_bestiarum_S27_bc27__testmultiplegenomes.RAST.CDS.706

11. Cytidylate Kinase (CMP) (CYTK1), EC 2.7.4.14, 2.7.4.25
   ATP + CMP ⇌ ADP + CDP  (cytosol)
   Genes: Aeromonas_bestiarum_S27_bc27__testmultiplegenomes.RAST.CDS.281

12. Nucleoside-Diphosphate Kinase (ATP:CDP) (NDPK3), EC 2.7.4.6
   ATP + CDP ⇌ ADP + CTP  (cytosol)
   Genes: Aeromonas_bestiarum_S27_bc27__testmultiplegenomes.RAST.CDS.135

13. dCTP deaminase (DCTPD2), EC 3.5.4.13
   CTP + H2O + H+ → Ammonium + UTP  (cytosol)
   Genes: Aeromonas_bestiarum_S27_bc27__testmultiplegenomes.RAST.CDS.707

14. CTP Synthase (NH3) (CTPS1), EC 6.3.4.2
   ATP + Ammonium + UTP → ADP + CTP + 2 H+ + phosphate  (cytosol)
   Genes: Aeromonas_bestiarum_S27_bc27__testmultiplegenomes.RAST.CDS.3951

15. Nucleoside triphosphate pyrophosphorylase (ctp) (NTPP4), EC 3.6.1.65, 3.6.1.8, 3.6.1.9
   CTP + H2O → CMP + H+ + Diphosphate  (cytosol)
   Genes: Aeromonas_bestiarum_S27_bc27__testmultiplegenomes.RAST.CDS.3950

16. ribonucleoside-triphosphate reductase (CTP) (RNTR3), EC 1.17.4.2
   CTP + Reduced thioredoxin → dCTP + H2O + Oxidized thioredoxin  (cytosol)
   Genes: Aeromonas_bestiarum_S27_bc27__testmultiplegenomes.RAST.CDS.1836

17. dCTP deaminase (DCTPD), EC 3.5.4.13
   dCTP + H2O + H+ → dUTP + Ammonium  (cytosol)
   Genes: Aeromonas_bestiarum_S27_bc27__testmultiplegenomes.RAST.CDS.707

18. Nucleoside-Diphosphate Kinase (ATP:dUDP) (NDPK6), EC 2.7.4.6
   ATP + dUDP ⇌ ADP + dUTP  (cytosol)
   Genes: Aeromonas_bestiarum_S27_bc27__testmultiplegenomes.RAST.CDS.135

19. Nucleoside-Diphosphate Kinase (ATP:dCDP) (NDPK7), EC 2.7.4.6
   ATP + dCDP ⇌ ADP + dCTP  (cytosol)
   Genes: Aeromonas_bestiarum_S27_bc27__testmultiplegenomes.RAST.CDS.135

20. UTPcytidine 5-phosphotransferase (CYTDK4)
   Cytidine + UTP → CMP + H+ + UDP  (cytosol)
   Genes: Aeromonas_bestiarum_S27_bc27__testmultiplegenomes.RAST.CDS.706

21. Nucleoside-Diphosphate Kinase (ATP:UDP) (NDPK2), EC 2.7.4.6
   ATP + UDP ⇌ ADP + UTP  (cytosol)
   Genes: Aeromonas_bestiarum_S27_bc27__testmultiplegenomes.RAST.CDS.135

22. Nucleoside triphosphate pyrophosphorylase (utp) (NTPP8), EC 3.6.1.8, 3.6.1.9
   H2O + UTP → H+ + Diphosphate + UMP  (cytosol)
   Genes: Aeromonas_bestiarum_S27_bc27__testmultiplegenomes.RAST.CDS.3950

23. UMP Kinase (UMPK), EC 2.7.4.14, 2.7.4.22, 2.7.4.4
   ATP + UMP ⇌ ADP + UDP  (cytosol)
   Genes: Aeromonas_bestiarum_S27_bc27__testmultiplegenomes.RAST.CDS.1891

24. ribonucleoside-triphosphate reductase (UTP) (RNTR4), EC 1.17.4.2
   Reduced thioredoxin + UTP → dUTP + H2O + Oxidized thioredoxin  (cytosol)
   Genes: Aeromonas_bestiarum_S27_bc27__testmultiplegenomes.RAST.CDS.1836

25. Ribonucleoside-Diphosphate Reductase (CDP) (RNDR3), EC 1.17.4.1
   CDP + Reduced thioredoxin → dCDP + H2O + Oxidized thioredoxin  (cytosol)
   Genes: Aeromonas_bestiarum_S27_bc27__testmultiplegenomes.RAST.CDS.815 or Aeromonas_bestiarum_S27_bc27__testmultiplegenomes.RAST.CDS.814

26. Cytidylate Kinase (dCMP) (CYTK2), EC 2.7.4.13, 2.7.4.14, 2.7.4.25
   ATP + dCMP ⇌ ADP + dCDP  (cytosol)
   Genes: Aeromonas_bestiarum_S27_bc27__testmultiplegenomes.RAST.CDS.281

27. ribonucleoside-diphosphate reductase (CDP) (glutaredoxin) (RNDR3b)
   CDP + glutaredoxin (reduced) → dCDP + glutaredoxin (oxidized) + H2O  (cytosol)
   Genes: Aeromonas_bestiarum_S27_bc27__testmultiplegenomes.RAST.CDS.1133

28. Deoxyuridine Kinase (ATP:Deoxyuridine) (DURIK1), EC 2.7.1.145, 2.7.1.21
   ATP + Deoxyuridine → ADP + dUMP + H+  (cytosol)
   Genes: Aeromonas_bestiarum_S27_bc27__testmultiplegenomes.RAST.CDS.296

29. Thymidylate Synthase (TMDS), EC 2.1.1.45
   dUMP + 5,10-Methylenetetrahydrofolate → 7,8-Dihydrofolate + dTMP  (cytosol)
   Genes: Aeromonas_bestiarum_S27_bc27__testmultiplegenomes.RAST.CDS.3794

30. DTMP Kinase (DTMPK), EC 2.7.4.12, 2.7.4.13, 2.7.4.9
   ATP + dTMP → ADP + dTDP  (cytosol)
   Genes: Aeromonas_bestiarum_S27_bc27__testmultiplegenomes.RAST.CDS.730

31. Nucleoside-Diphosphate Kinase (ATP:dTDP) (NDPK4), EC 2.7.4.6
   ATP + dTDP ⇌ ADP + dTTP  (cytosol)
   Genes: Aeromonas_bestiarum_S27_bc27__testmultiplegenomes.RAST.CDS.135

32. Nucleoside triphosphate pyrophosphorylase (dttp) (NTPP7), EC 3.6.1.19, 3.6.1.9
   dTTP + H2O → dTMP + H+ + Diphosphate  (cytosol)
   Genes: Aeromonas_bestiarum_S27_bc27__testmultiplegenomes.RAST.CDS.3950

33. ATP:dUMP Phosphotransferase (URIDK3)
   ATP + dUMP ⇌ ADP + dUDP  (cytosol)
   Genes: Aeromonas_bestiarum_S27_bc27__testmultiplegenomes.RAST.CDS.730

34. Deoxyuridine Phosphorylase (DURIPP), EC 2.4.2.1, 2.4.2.2, 2.4.2.3
   Deoxyuridine + phosphate ⇌ 2-Deoxy-D-ribose 1-phosphate + uracil  (cytosol)
   Genes: Aeromonas_bestiarum_S27_bc27__testmultiplegenomes.RAST.CDS.4497 or Aeromonas_bestiarum_S27_bc27__testmultiplegenomes.RAST.CDS.2448

35. Gp4G hydrolase (GP4GH)
   P1,P4-Bis(5-guanosyl) tetraphosphate + H2O → 2 GDP + 2 H+  (cytosol)
   Genes: Aeromonas_bestiarum_S27_bc27__testmultiplegenomes.RAST.CDS.4074

36. guanosine-5-triphosphate,3-diphosphate diphosphatase (GTPDPDP), EC 3.6.1.11, 3.6.1.40
   Guanosine 3-diphosphate 5-triphosphate + H2O → H+ + phosphate + Guanosine 3,5-bis(diphosphate)  (cytosol)
   Genes: Aeromonas_bestiarum_S27_bc27__testmultiplegenomes.RAST.CDS.3155

37. guanosine-3,5-bis(diphosphate) 3-diphosphatase (PPGPPDP), EC 3.1.7.2
   H2O + Guanosine 3,5-bis(diphosphate) → GDP + Diphosphate  (cytosol)
   Genes: Aeromonas_bestiarum_S27_bc27__testmultiplegenomes.RAST.CDS.3055

38. Inosine hydrolase (INSH), EC 3.2.2.1, 3.2.2.2, 3.2.2.8
   H2O + Inosine → Hypoxanthine + D-ribose  (cytosol)
   Genes: Aeromonas_bestiarum_S27_bc27__testmultiplegenomes.RAST.CDS.1545

39. hypoxanthine dehydrogenase (HXAND), EC 1.17.1.4
   H2O + Hypoxanthine + NAD+ → H+ + NADH + Xanthine  (cytosol)
   Genes: Aeromonas_bestiarum_S27_bc27__testmultiplegenomes.RAST.CDS.584 or Aeromonas_bestiarum_S27_bc27__testmultiplegenomes.RAST.CDS.586 or Aeromonas_bestiarum_S27_bc27__testmultiplegenomes.RAST.CDS.585

40. Purine-Nucleoside Phosphorylase (Xanthosine) (PUNP7), EC 2.4.2.-, 2.4.2.1
   phosphate + xanthosine ⇌ alpha-D-Ribose 1-phosphate + Xanthine  (cytosol)
   Genes: Aeromonas_bestiarum_S27_bc27__testmultiplegenomes.RAST.CDS.2448 or Aeromonas_bestiarum_S27_bc27__testmultiplegenomes.RAST.CDS.4497

41. Purine-Nucleoside Phosphorylase (Adenosine) (PUNP1), EC 2.4.2.1
   Adenosine + phosphate ⇌ Adenine + alpha-D-Ribose 1-phosphate  (cytosol)
   Genes: Aeromonas_bestiarum_S27_bc27__testmultiplegenomes.RAST.CDS.4497 or Aeromonas_bestiarum_S27_bc27__testmultiplegenomes.RAST.CDS.2448

42. Nucleoside-Diphosphate Kinase (ATP:GDP) (NDPK1), EC 2.7.4.6
   ATP + GDP ⇌ ADP + GTP  (cytosol)
   Genes: Aeromonas_bestiarum_S27_bc27__testmultiplegenomes.RAST.CDS.135

43. Nucleoside-Diphosphate Kinase (ATP:DIDP) (NDPK10), EC 2.7.4.6
   ATP + dIDP ⇌ ADP + dITP(4-)  (cytosol)
   Genes: Aeromonas_bestiarum_S27_bc27__testmultiplegenomes.RAST.CDS.135

44. Nucleoside Triphosphate Pyrophosphorylase (dITP) (NTPP10), EC 3.6.1.-, 3.6.1.66
   dITP(4-) + H2O → 2-deoxyinosine 5-phosphate(2-) + H+ + Diphosphate  (cytosol)
   Genes: Aeromonas_bestiarum_S27_bc27__testmultiplegenomes.RAST.CDS.3976

45. 5-Nucleotidase (dAMP) (NTD6), EC 3.1.3.5, 3.1.3.89
   dAMP(2-) + H2O → 2-deoxyadenosine + phosphate  (cytosol)
   Genes: (Aeromonas_bestiarum_S27_bc27__testmultiplegenomes.RAST.CDS.427 or Aeromonas_bestiarum_S27_bc27__testmultiplegenomes.RAST.CDS.2093 or Aeromonas_bestiarum_S27_bc27__testmultiplegenomes.RAST.CDS.4324) or Aeromonas_bestiarum_S27_bc27__testmultiplegenomes.RAST.CDS.3958 or (Aeromonas_bestiarum_S27_bc27__testmultiplegenomes.RAST.CDS.1429 or Aeromonas_bestiarum_S27_bc27__testmultiplegenomes.RAST.CDS.3155 or Aeromonas_bestiarum_S27_bc27__testmultiplegenomes.RAST.CDS.3958)

46. Deoxyadenosine Deaminase (DADA), EC 3.5.4.4
   2-deoxyadenosine + H2O + H+ → Deoxyinosine + Ammonium  (cytosol)
   Genes: Aeromonas_bestiarum_S27_bc27__testmultiplegenomes.RAST.CDS.1168 or Aeromonas_bestiarum_S27_bc27__testmultiplegenomes.RAST.CDS.2907

47. 5-Nucleotidase (AMP) (NTD7), EC 3.1.3.5
   AMP + H2O → Adenosine + phosphate  (cytosol)
   Genes: Aeromonas_bestiarum_S27_bc27__testmultiplegenomes.RAST.CDS.1169 or Aeromonas_bestiarum_S27_bc27__testmultiplegenomes.RAST.CDS.3688 or Aeromonas_bestiarum_S27_bc27__testmultiplegenomes.RAST.CDS.3958 or (Aeromonas_bestiarum_S27_bc27__testmultiplegenomes.RAST.CDS.427 or Aeromonas_bestiarum_S27_bc27__testmultiplegenomes.RAST.CDS.4324 or Aeromonas_bestiarum_S27_bc27__testmultiplegenomes.RAST.CDS.2093)

48. nucleoside-triphosphatase (GTP) (NTP3), EC 3.6.1.15, 3.6.1.5, 3.6.5.1
   GTP + H2O → GDP + H+ + phosphate  (cytosol)
   Genes: Aeromonas_bestiarum_S27_bc27__testmultiplegenomes.RAST.CDS.2228

49. Nucleoside Triphosphate Pyrophosphorylase (XTP) (NTPP11), EC 3.6.1.-, 3.6.1.66
   H2O + XTP → H+ + Diphosphate + Xanthosine 5-phosphate  (cytosol)
   Genes: Aeromonas_bestiarum_S27_bc27__testmultiplegenomes.RAST.CDS.3976

50. GMP Synthase (GMPS2), EC 6.3.5.2
   ATP + L-glutamine + H2O + Xanthosine 5-phosphate → AMP + L-glutamate + GMP + 2 H+ + Diphosphate  (cytosol)
   Genes: Aeromonas_bestiarum_S27_bc27__testmultiplegenomes.RAST.CDS.1021 or Aeromonas_bestiarum_S27_bc27__testmultiplegenomes.RAST.CDS.1021

51. Guanylate Kinase (GMP:ATP) (GK1), EC 2.7.4.8
   ATP + GMP ⇌ ADP + GDP  (cytosol)
   Genes: Aeromonas_bestiarum_S27_bc27__testmultiplegenomes.RAST.CDS.3053

52. guanylate kinase (GMPdATP) (GK2), EC 2.7.4.8
   dATP + GMP ⇌ dADP + GDP  (cytosol)
   Genes: Aeromonas_bestiarum_S27_bc27__testmultiplegenomes.RAST.CDS.3053

53. Nucleoside-Diphosphate Kinase (ATP:dADP) (NDPK8), EC 2.7.4.6
   ATP + dADP ⇌ ADP + dATP  (cytosol)
   Genes: Aeromonas_bestiarum_S27_bc27__testmultiplegenomes.RAST.CDS.135

54. ATP:AMP Phosphotransferase Ec:2.7.4.11 (r0345)
   ATP + dAMP(2-) ⇌ ADP + dADP  (cytosol)
   Genes: Aeromonas_bestiarum_S27_bc27__testmultiplegenomes.RAST.CDS.897

55. GMP Reductase (GMPR), EC 1.7.1.7
   GMP + 2 H+ + NADPH → IMP + NADP+ + Ammonium  (cytosol)
   Genes: Aeromonas_bestiarum_S27_bc27__testmultiplegenomes.RAST.CDS.4226

56. Adenylosuccinate Synthase (ADSS), EC 6.3.4.4
   L-aspartate + GTP + IMP → N6-(1,2-Dicarboxyethyl)-AMP + GDP + 2 H+ + phosphate  (cytosol)
   Genes: Aeromonas_bestiarum_S27_bc27__testmultiplegenomes.RAST.CDS.1782

57. IMP Dehydrogenase (IMPD), EC 1.1.1.205
   H2O + IMP + NAD+ → H+ + NADH + Xanthosine 5-phosphate  (cytosol)
   Genes: Aeromonas_bestiarum_S27_bc27__testmultiplegenomes.RAST.CDS.1022

58. 5-Nucleotidase (XMP) (NTD10), EC 3.1.3.5
   H2O + Xanthosine 5-phosphate → phosphate + xanthosine  (cytosol)
   Genes: Aeromonas_bestiarum_S27_bc27__testmultiplegenomes.RAST.CDS.3958 or (Aeromonas_bestiarum_S27_bc27__testmultiplegenomes.RAST.CDS.427 or Aeromonas_bestiarum_S27_bc27__testmultiplegenomes.RAST.CDS.2093 or Aeromonas_bestiarum_S27_bc27__testmultiplegenomes.RAST.CDS.4324) or (Aeromonas_bestiarum_S27_bc27__testmultiplegenomes.RAST.CDS.3958 or Aeromonas_bestiarum_S27_bc27__testmultiplegenomes.RAST.CDS.3155 or Aeromonas_bestiarum_S27_bc27__testmultiplegenomes.RAST.CDS.1429)

59. Xanthosine hydrolase (XTSNH), EC 3.2.2.1
   H2O + xanthosine → D-ribose + Xanthine  (cytosol)
   Genes: Aeromonas_bestiarum_S27_bc27__testmultiplegenomes.RAST.CDS.1545

60. 5-Nucleotidase (GMP) (NTD9), EC 3.1.3.5
   GMP + H2O → Guanosine + phosphate  (cytosol)
   Genes: Aeromonas_bestiarum_S27_bc27__testmultiplegenomes.RAST.CDS.3958 or (Aeromonas_bestiarum_S27_bc27__testmultiplegenomes.RAST.CDS.427 or Aeromonas_bestiarum_S27_bc27__testmultiplegenomes.RAST.CDS.4324 or Aeromonas_bestiarum_S27_bc27__testmultiplegenomes.RAST.CDS.2093) or (Aeromonas_bestiarum_S27_bc27__testmultiplegenomes.RAST.CDS.1429 or Aeromonas_bestiarum_S27_bc27__testmultiplegenomes.RAST.CDS.3155 or Aeromonas_bestiarum_S27_bc27__testmultiplegenomes.RAST.CDS.3958)

61. Guanosine ribohydrolase (GNNUC), EC 3.2.2.1, 3.2.2.8
   Guanosine + H2O → Guanine + D-ribose  (cytosol)
   Genes: Aeromonas_bestiarum_S27_bc27__testmultiplegenomes.RAST.CDS.1545

62. guanosine kinase (GSNK), EC 2.7.1.73
   ATP + Guanosine → ADP + GMP + H+  (cytosol)
   Genes: Aeromonas_bestiarum_S27_bc27__testmultiplegenomes.RAST.CDS.894

63. Nucleoside triphosphate pyrophosphorylase (atp) (NTPP6), EC 3.6.1.8, 3.6.1.9
   ATP + H2O → AMP + H+ + Diphosphate  (cytosol)
   Genes: Aeromonas_bestiarum_S27_bc27__testmultiplegenomes.RAST.CDS.3950 or Aeromonas_bestiarum_S27_bc27__testmultiplegenomes.RAST.CDS.1108

64. ATP:pseudouridine 5-phosphotransferase (PURDNPT)
   ATP + Pseudouridine ⇌ ADP + H+ + Pseudouridine 5-phosphate  (cytosol)
   Genes: Aeromonas_bestiarum_S27_bc27__testmultiplegenomes.RAST.CDS.2188

65. Ribonucleoside-Diphosphate Reductase (ADP) (RNDR1), EC 1.17.4.1
   ADP + Reduced thioredoxin → dADP + H2O + Oxidized thioredoxin  (cytosol)
   Genes: Aeromonas_bestiarum_S27_bc27__testmultiplegenomes.RAST.CDS.815 or Aeromonas_bestiarum_S27_bc27__testmultiplegenomes.RAST.CDS.814

66. ribonucleoside-diphosphate reductase (ADP) (glutaredoxin) (RNDR1b)
   ADP + glutaredoxin (reduced) → dADP + glutaredoxin (oxidized) + H2O  (cytosol)
   Genes: Aeromonas_bestiarum_S27_bc27__testmultiplegenomes.RAST.CDS.1133

67. Ribonucleoside-Diphosphate Reductase (GDP) (RNDR2), EC 1.17.4.1
   GDP + Reduced thioredoxin → dGDP + H2O + Oxidized thioredoxin  (cytosol)
   Genes: (Aeromonas_bestiarum_S27_bc27__testmultiplegenomes.RAST.CDS.44 or Aeromonas_bestiarum_S27_bc27__testmultiplegenomes.RAST.CDS.3157) or Aeromonas_bestiarum_S27_bc27__testmultiplegenomes.RAST.CDS.815 or Aeromonas_bestiarum_S27_bc27__testmultiplegenomes.RAST.CDS.814

68. Deoxyguanylate Kinase (dGMP:ATP) (DGK1), EC 2.7.4.12, 2.7.4.13, 2.7.4.8
   ATP + dGMP ⇌ ADP + dGDP  (cytosol)
   Genes: Aeromonas_bestiarum_S27_bc27__testmultiplegenomes.RAST.CDS.3053

69. Nucleoside-Diphosphate Kinase (ATP:dGDP) (NDPK5), EC 2.7.4.6
   ATP + dGDP ⇌ ADP + dGTP  (cytosol)
   Genes: Aeromonas_bestiarum_S27_bc27__testmultiplegenomes.RAST.CDS.135

70. Nucleoside triphosphate pyrophosphorylase (dgtp) (NTPP1), EC 3.6.1.-, 3.6.1.19, 3.6.1.9
   dGTP + H2O → dGMP + H+ + Diphosphate  (cytosol)
   Genes: Aeromonas_bestiarum_S27_bc27__testmultiplegenomes.RAST.CDS.3950

71. 5-Nucleotidase (dGMP) (NTD8), EC 3.1.3.5, 3.1.3.89
   dGMP + H2O → Deoxyguanosine + phosphate  (cytosol)
   Genes: (Aeromonas_bestiarum_S27_bc27__testmultiplegenomes.RAST.CDS.3958 or Aeromonas_bestiarum_S27_bc27__testmultiplegenomes.RAST.CDS.3155 or Aeromonas_bestiarum_S27_bc27__testmultiplegenomes.RAST.CDS.1429) or Aeromonas_bestiarum_S27_bc27__testmultiplegenomes.RAST.CDS.3958 or (Aeromonas_bestiarum_S27_bc27__testmultiplegenomes.RAST.CDS.4324 or Aeromonas_bestiarum_S27_bc27__testmultiplegenomes.RAST.CDS.2093 or Aeromonas_bestiarum_S27_bc27__testmultiplegenomes.RAST.CDS.427)

72. Nucleoside triphosphate tripolyhydrolase (NTPTP1), EC 3.1.5.1
   dGTP + H2O → Deoxyguanosine + triphosphate(5-)  (cytosol)
   Genes: Aeromonas_bestiarum_S27_bc27__testmultiplegenomes.RAST.CDS.4036

73. adenylate kinase (Inorganic triphosphate) (ADK2), EC 2.7.4.3
   AMP + triphosphate(5-) ⇌ ADP + Diphosphate  (cytosol)
   Genes: Aeromonas_bestiarum_S27_bc27__testmultiplegenomes.RAST.CDS.897

74. Ribonucleoside-Diphosphate Reductase (UDP) (RNDR4), EC 1.17.4.1
   Reduced thioredoxin + UDP → dUDP + H2O + Oxidized thioredoxin  (cytosol)
   Genes: Aeromonas_bestiarum_S27_bc27__testmultiplegenomes.RAST.CDS.815 or Aeromonas_bestiarum_S27_bc27__testmultiplegenomes.RAST.CDS.814

75. ribonucleoside-diphosphate reductase (UDP) (glutaredoxin) (RNDR4b)
   glutaredoxin (reduced) + UDP → dUDP + glutaredoxin (oxidized) + H2O  (cytosol)
   Genes: Aeromonas_bestiarum_S27_bc27__testmultiplegenomes.RAST.CDS.1133

76. ribonucleoside-triphosphate reductase (ATP) (RNTR1), EC 1.17.4.2
   ATP + Reduced thioredoxin → dATP + H2O + Oxidized thioredoxin  (cytosol)
   Genes: Aeromonas_bestiarum_S27_bc27__testmultiplegenomes.RAST.CDS.1836

77. ribonucleoside-triphosphate reductase (GTP) (RNTR2), EC 1.17.4.2
   GTP + Reduced thioredoxin → dGTP + H2O + Oxidized thioredoxin  (cytosol)
   Genes: Aeromonas_bestiarum_S27_bc27__testmultiplegenomes.RAST.CDS.1836

78. Sulfate Adenylyltransferase (SADT), EC 2.7.7.4
   ATP + H+ + sulfate → 5-adenylyl sulfate(2-) + Diphosphate  (cytosol)
   Genes: Aeromonas_bestiarum_S27_bc27__testmultiplegenomes.RAST.CDS.2332 or Aeromonas_bestiarum_S27_bc27__testmultiplegenomes.RAST.CDS.2331

79. Adenylyl-Sulfate Kinase (ADSK), EC 2.7.1.25
   5-adenylyl sulfate(2-) + ATP → ADP + H+ + Phosphoadenosine phosphosulfate  (cytosol)
   Genes: Aeromonas_bestiarum_S27_bc27__testmultiplegenomes.RAST.CDS.2330

80. Thymidine Kinase (ATP:Thymidine) (TMDK1), EC 2.7.1.145, 2.7.1.21
   ATP + Thymidine → ADP + dTMP + H+  (cytosol)
   Genes: Aeromonas_bestiarum_S27_bc27__testmultiplegenomes.RAST.CDS.296

81. Uridine hydrolase (URIH), EC 3.2.2.3
   H2O + Uridine → D-ribose + uracil  (cytosol)
   Genes: Aeromonas_bestiarum_S27_bc27__testmultiplegenomes.RAST.CDS.1590

82. ITPcytidine 5-phosphotransferase (CYTDK3)
   Cytidine + ITP(3-) → CMP + H+ + IDP(3-)  (cytosol)
   Genes: Aeromonas_bestiarum_S27_bc27__testmultiplegenomes.RAST.CDS.706

83. Nucleoside-Diphosphate Kinase (ATP:IDP) (NDPK9), EC 2.7.4.6
   ATP + IDP(3-) ⇌ ADP + ITP(3-)  (cytosol)
   Genes: Aeromonas_bestiarum_S27_bc27__testmultiplegenomes.RAST.CDS.135

84. Nucleoside Triphosphate Pyrophosphorylase (ITP) (NTPP9), EC 3.6.1.-, 3.6.1.8, 3.6.1.9
   H2O + ITP(3-) → H+ + IMP + Diphosphate  (cytosol)
   Genes: Aeromonas_bestiarum_S27_bc27__testmultiplegenomes.RAST.CDS.3976